Viral life cycle - HIV-1 - Microbacterium foliorum
KEGG pathway mfol03250
Organism: Microbacterium foliorum (Prokaryotes > Bacteria > Actinomycetota > Microbacterium)
Genes are placed on KEGG's reference pathway by orthology. The organism may not use every step.
Class: Genetic Information Processing > Information processing in viruses

Genes:
- DXT68_00100: peptidylprolyl isomerase [K03767; EC 5.2.1.8]
